MapMan bin: Protein biosynthesis > ribosome biogenesis > large ribosomal subunit (LSU) > LSU processome > 60S ribosomal subunit cytoplasmic maturation > ribosome assembly GTPase (LSG1)
Species: Populus trichocarpa
Database: MapMan bin assignment (PLAZA 5.0)
Identifier: 17.1.2.2.3.1
Parent bin: Protein biosynthesis > ribosome biogenesis > large ribosomal subunit (LSU) > LSU processome > 60S ribosomal subunit cytoplasmic maturation

Genes assigned to this bin (1):
- LOC7491116 (GTPase LSG1-2)
